Organism: Marinicauda pacifica. Proteins placed by automatic annotation (unreviewed entries).

Sub-pathway: AMP from IMP
Step 1 of 2: adenylosuccinate synthase (EC 6.3.4.4). Genes: purA (E5162_08005, A0A4V3RZ56)
  IMP + L-aspartate + GTP = N(6)-(1,2-dicarboxyethyl)-AMP + GDP + phosphate + 2 H(+) [RHEA:15753]
Step 2 of 2: adenylosuccinate lyase (EC 4.3.2.2). Genes: E5162_00740 (A0A4S2HCY7)
  (2S)-2-[5-amino-1-(5-phospho-beta-D-ribosyl)imidazole-4-carboxamido]succinate = 5-amino-1-(5-phospho-beta-D-ribosyl)imidazole-4-carboxamide + fumarate [RHEA:23920]
  N(6)-(1,2-dicarboxyethyl)-AMP = fumarate + AMP [RHEA:16853]

Pathway: AMP biosynthesis via de novo pathway (purine metabolism) in Marinicauda pacifica.
